Polypeptide chain elongation in Geomonas terrae

Class: Protein biosynthesis. Proteins placed by automatic annotation (unreviewed entries).

Other members. Genes: efp (E4633_10225, A0A4S1CHS7), efp (E4633_01745, A0A4S1CKG5)
